L-phenylalanine degradation in Jannaschia rubra

Class: Amino-acid degradation. Proteins placed by automatic annotation (unreviewed entries).

Other members. Genes: JAN5088_00629 (A0A0M6XL05)
